Organism: Paenibacillus montanisoli. Proteins placed by automatic annotation (unreviewed entries).

Sub-pathway: L-histidine from 5-phospho-alpha-D-ribose 1-diphosphate
Step 1 of 9: ATP phosphoribosyltransferase (EC 2.4.2.17). Genes: hisG (DL346_22645, A0A328U0C5)
  1-(5-phospho-beta-D-ribosyl)-ATP + diphosphate = 5-phospho-alpha-D-ribose 1-diphosphate + ATP [RHEA:18473]
Step 3 of 9: phosphoribosyl-AMP cyclohydrolase (EC 3.5.4.19); phosphoribosyl-ATP diphosphatase (EC 3.6.1.31). Genes: hisI (DL346_22620, A0A328TWR4)
  1-(5-phospho-beta-D-ribosyl)-5'-AMP + H2O = 1-(5-phospho-beta-D-ribosyl)-5-[(5-phospho-beta-D-ribosylamino)methylideneamino]imidazole-4-carboxamide [RHEA:20049]
  1-(5-phospho-beta-D-ribosyl)-ATP + H2O = 1-(5-phospho-beta-D-ribosyl)-5'-AMP + diphosphate + H(+) [RHEA:22828]
Step 5 of 9: imidazole glycerol-phosphate synthase (EC 4.3.2.10). Genes: hisF (DL346_22625, A0A328U058)
  5-[(5-phospho-1-deoxy-D-ribulos-1-ylimino)methylamino]-1-(5-phospho-beta-D-ribosyl)imidazole-4-carboxamide + L-glutamine = D-erythro-1-(imidazol-4-yl)glycerol 3-phosphate + 5-amino-1-(5-phospho-beta-D-ribosyl)imidazole-4-carboxamide + L-glutamate + H(+) [RHEA:24793]
Step 5 of 9: imidazole glycerol-phosphate synthase (EC 4.3.2.10); glutaminase (EC 3.5.1.2). Genes: hisH (DL346_22630, A0A328TYK1)
  5-[(5-phospho-1-deoxy-D-ribulos-1-ylimino)methylamino]-1-(5-phospho-beta-D-ribosyl)imidazole-4-carboxamide + L-glutamine = D-erythro-1-(imidazol-4-yl)glycerol 3-phosphate + 5-amino-1-(5-phospho-beta-D-ribosyl)imidazole-4-carboxamide + L-glutamate + H(+) [RHEA:24793]
  L-glutamine + H2O = L-glutamate + NH4(+) [RHEA:15889]
Step 6 of 9: imidazoleglycerol-phosphate dehydratase (EC 4.2.1.19). Genes: hisB (DL346_22635, A0A328TZ84)
  D-erythro-1-(imidazol-4-yl)glycerol 3-phosphate = 3-(imidazol-4-yl)-2-oxopropyl phosphate + H2O [RHEA:11040]
Step 7 of 9: histidinol-phosphate transaminase (EC 2.6.1.9). Genes: hisC (DL346_13355, A0A328U621)
  L-histidinol phosphate + 2-oxoglutarate = 3-(imidazol-4-yl)-2-oxopropyl phosphate + L-glutamate [RHEA:23744]
Step 8 of 9: histidinol-phosphatase (EC 3.1.3.15). Genes: DL346_16295 (A0A328TWV1), DL346_18850 (A0A328TYD3), DL346_14700 (A0A328U1S9)
  L-histidinol phosphate + H2O = L-histidinol + phosphate [RHEA:14465]
Step 9 of 9: histidinol dehydrogenase (EC 1.1.1.23). Genes: hisD (DL346_22640, A0A328U4A7)
  L-histidinol + 2 NAD(+) + H2O = L-histidine + 2 NADH + 3 H(+) [RHEA:20641]

Not placed at a step:
Other members. Genes: hisZ (DL346_22650, A0A328U1R8)

Pathway: L-histidine biosynthesis (amino-acid biosynthesis) in Paenibacillus montanisoli.
